Inflorescence development

Organism: Physcomitrella patens
Source: Plant Reactome R-PPA-8934088; GO: inflorescence development (GO:0010229)

Inferred computationally, by protein orthology, from the curated rice pathway; names of forms and residue numbers follow that pathway's proteins.

Parent pathway: Reproductive structure development
Child pathways:
- Long day regulated expression of florigens
- Short day regulated expression of florigens
- Transition from vegetative to reproductive shoot apical meristem

Participating genes (sub-pathways included) (32): LOC112275935, LOC112277173, LOC112277289, LOC112277617, LOC112278134, LOC112278340, LOC112279182, LOC112279410, LOC112279967, LOC112280174, LOC112280196, LOC112280239, LOC112281461, LOC112281688, LOC112282983, LOC112284052, LOC112284672, LOC112286141, LOC112286845, LOC112288529, LOC112288738, LOC112289282, LOC112290068, LOC112290861, LOC112292489, LOC112293278, LOC112293555, LOC112293674, LOC112293851, LOC112295044, Pp3c16_26050, Pp3c7_14320